One subsystem of EMBL GEMs Desulfitobacterium metallireducens DSM 15288 853 15A, a genome-scale metabolic model of Desulfitobacterium metallireducens DSM 15288 853 15A: 30 reactions and 25 genes.
The model file names no subsystems; reactions are grouped by the subsystem or pathway that their identifiers have in BiGG, VMH, KEGG or MetaCyc, so a group may be only a fragment of its pathway.

1. Acetylornithine deacetylase, EC 3.5.1.16
   N2-Acetyl-L-ornithine + H2O → Acetate + Ornithine  (cytosol)

2. Ornithine carbamoyltransferase, EC 2.1.3.3
   Carbamoyl phosphate + Ornithine ⇌ L-Citrulline + H+ + Phosphate  (cytosol)
   Genes: WP_006716407.1

3. Argininosuccinate synthase, EC 6.3.4.5
   L-Aspartate + ATP + L-Citrulline → AMP + N(omega)-(L-Arginino)succinate + H+ + Diphosphate  (cytosol)
   Genes: WP_006716408.1

4. Argininosuccinate lyase, EC 4.3.2.1
   N(omega)-(L-Arginino)succinate ⇌ L-Arginine + Fumarate  (cytosol)
   Genes: WP_006716409.1

5. Arginine decarboxylase, EC 4.1.1.19
   L-Arginine + H+ → Agmatine + CO2  (cytosol)
   Genes: WP_006718919.1 or WP_041483946.1

6. Agmatinase, EC 3.5.3.11
   Agmatine + H2O → Putrescine + Urea  (cytosol)
   Genes: WP_006719158.1

7. Putrescine Transaminase, EC 2.6.1.82
   2-Oxoglutarate + Putrescine → 4-Aminobutanal + L-Glutamate  (cytosol)

8. Aminobutyraldehyde dehydrogenase, EC 1.2.1.3
   4-Aminobutanal + H2O + NAD+ → 4-Aminobutanoate + 2 H+ + NADH  (cytosol)
   Genes: WP_006718493.1

9. 4-aminobutyrate transaminase, EC 2.6.1.19
   4-Aminobutanoate + 2-Oxoglutarate → L-Glutamate + Succinic semialdehyde  (cytosol)
   Genes: WP_006718315.1

10. N-acetylglutamate synthase, EC 2.3.1.1
   Acetyl-CoA + L-Glutamate → N-Acetyl-L-glutamate + CoA + H+  (cytosol)
   Genes: WP_006715665.1 or WP_006716394.1

11. Acetylglutamate kinase, EC 2.7.2.8
   N-Acetyl-L-glutamate + ATP → N-Acetyl-L-glutamyl 5-phosphate + ADP  (cytosol)
   Genes: WP_006716395.1

12. N-acetyl-g-glutamyl-phosphate reductase, EC 1.2.1.38
   N-Acetyl-L-glutamate 5-semialdehyde + NADP+ + Phosphate ⇌ N-Acetyl-L-glutamyl 5-phosphate + H+ + NADPH  (cytosol)
   Genes: WP_006716393.1

13. Acetylornithine transaminase, EC 2.6.1.11
   N2-Acetyl-L-ornithine + 2-Oxoglutarate ⇌ N-Acetyl-L-glutamate 5-semialdehyde + L-Glutamate  (cytosol)
   Genes: WP_006716396.1

14. Glutamate 5-kinase, EC 2.7.2.11
   ATP + L-Glutamate → ADP + L-Glutamate 5-phosphate  (cytosol)
   Genes: WP_006717804.1

15. Glutamate-5-semialdehyde dehydrogenase, EC 1.2.1.41
   L-Glutamate 5-phosphate + H+ + NADPH → L-Glutamate 5-semialdehyde + NADP+ + Phosphate  (cytosol)
   Genes: WP_006717802.1

16. L-glutamate 5-semialdehyde dehydratase (spontaneous)
   L-Glutamate 5-semialdehyde → 1-Pyrroline-5-carboxylate + H+ + H2O  (cytosol)
   Genes: none (spontaneous)

17. Pyrroline-5-carboxylate reductase, EC 1.5.1.2
   1-Pyrroline-5-carboxylate + 2 H+ + NADPH → NADP+ + L-Proline  (cytosol)
   Genes: WP_006717806.1

18. Pyrroline-5-carboxylate reductase(nadh), EC 1.5.99.8
   1-Pyrroline-5-carboxylate + 2 H+ + NADH → NAD+ + L-Proline  (cytosol)
   Genes: WP_006717806.1

19. 2-keto-4-methylthiobutyrate transamination, EC 2.6.1.5, 2.6.1.57
   L-Glutamate + 2-keto-4-methylthiobutyrate → 2-Oxoglutarate + L-Methionine  (cytosol)

20. Ornithine transaminase, EC 2.6.1.13
   2-Oxoglutarate + Ornithine → L-Glutamate + L-Glutamate 5-semialdehyde  (cytosol)
   Genes: WP_006716396.1

21. Gamma-hydroxybutyrate dehydrogenase (NADH), EC 1.1.1.61
   H+ + NADH + Succinic semialdehyde ⇌ Gamma-hydroxybutyrate + NAD+  (cytosol)

22. Spermidine synthase, EC 2.5.1.16
   S-Adenosylmethioninamine + Putrescine → 5-Methylthioadenosine + H+ + Spermidine  (cytosol)
   Genes: WP_006718921.1

23. 5  methylthioadenosine phosphorylase, EC 2.4.2.28
   5-Methylthioadenosine + Phosphate → Adenine + 5-Methylthio-5-deoxy-D-ribose 1-phosphate  (cytosol)
   Genes: WP_025248783.1

24. 5-methylthioribose-1-phosphate isomerase, EC 5.3.1.23
   5-Methylthio-5-deoxy-D-ribose 1-phosphate ⇌ 5-Methylthio-5-deoxy-D-ribulose 1-phosphate  (cytosol)
   Genes: WP_006716525.1

25. 5-Methylthio-5-deoxy-D-ribulose 1-phosphate dehydratase, EC 4.2.1.109
   5-Methylthio-5-deoxy-D-ribulose 1-phosphate → H2O + 2,3-diketo-5-methylthio-1-phosphopentane  (cytosol)

26. 2,3-diketo-5-methylthio-1-phosphopentane degradation reaction
   3 H2O + 2 NAD+ + 2,3-diketo-5-methylthio-1-phosphopentane → Formate + 4 H+ + 2 NADH + Phosphate + 2-keto-4-methylthiobutyrate  (cytosol)

27. Ornithine Decarboxylase, EC 4.1.1.17
   H+ + Ornithine → CO2 + Putrescine  (cytosol)
   Genes: WP_006718919.1 or WP_041483946.1

28. Adenosylmethionine decarboxylase, EC 4.1.1.50
   S-Adenosyl-L-methionine + H+ → S-Adenosylmethioninamine + CO2  (cytosol)
   Genes: WP_006717075.1 or WP_006718351.1

29. Aminopeptidase (pro-gly)
   H2O + L-Prolinylglycine → Glycine + L-Proline  (cytosol)
   Genes: WP_025248840.1

30. Carbamoyl-phosphate synthase (glutamine-hydrolysing), EC 6.3.5.5
   2 ATP + L-Glutamine + H2O + Bicarbonate → 2 ADP + Carbamoyl phosphate + L-Glutamate + 2 H+ + Phosphate  (cytosol)
   Genes: (WP_006716397.1 and WP_006716398.1) or (WP_006716397.1 and WP_006716601.1)

Genes: WP_006718315.1, WP_006718493.1, WP_006716395.1, WP_006715665.1, WP_006716394.1, WP_006716396.1, WP_006717075.1, WP_006718351.1, WP_006719158.1, WP_006716393.1, WP_025248840.1, WP_006718919.1, WP_041483946.1, WP_006716409.1, WP_006716408.1, WP_006716397.1, WP_006716398.1, WP_006716601.1, WP_006717802.1, WP_006717804.1, WP_025248783.1, WP_006716525.1, WP_006716407.1, WP_006717806.1, WP_006718921.1

Subsystem: Arginine and proline metabolism